Fatty acid beta-oxidation in Flagellimonas lutimaris

Class: Lipid metabolism. Proteins placed by automatic annotation (unreviewed entries).

Member: 3-hydroxyacyl-CoA dehydrogenase (EC 1.1.1.35). Genes: D2V08_10355 (A0A3A1NBK5)
  a (3S)-3-hydroxyacyl-CoA + NAD(+) = a 3-oxoacyl-CoA + NADH + H(+) [RHEA:22432]
